Nonribosomal peptide structures - Sphingomonas sediminicola
KEGG pathway ssed01054
Organism: Sphingomonas sediminicola (Prokaryotes > Bacteria > Alphaproteobacteria > Sphingomonas)
Derived from the reference map by orthology, which does not show that the pathway is active here.
Class: Metabolism > Metabolism of terpenoids and polyketides

Genes
- H9L14_08370: amino acid racemase [K01779; EC 5.1.1.13]
- H9L14_05085: amino acid racemase [K01779; EC 5.1.1.13]
